# Two-component system - Erythrobacter litoralis DSM 8509
KEGG pathway elq02020
Organism: Erythrobacter litoralis DSM 8509 (Prokaryotes > Bacteria > Alphaproteobacteria > Erythrobacter)
Genes are placed on KEGG's reference pathway by orthology. The organism may not use every step.
Class: Environmental Information Processing > Signal transduction

## Interactions and regulation (reference wiring, genes placed by orthology)
* Orthophosphate is linked to Ga0102493_112667 [phoR] (relation type not given).
* Ga0102493_112667 [phoR] activates Ga0102493_111855 [phoB]/Ga0102493_112672 [phoB] by phosphorylation.
* Ga0102493_111855 [phoB]/Ga0102493_112672 [phoB] induces expression of Ga0102493_11752 [ALP].
* Ga0102493_11726 [glnD] activates Ga0102493_11222 [glnB].
* Ga0102493_11222 [glnB] activates Ga0102493_112497 [glnL].
* Ga0102493_112497 [glnL] activates Ga0102493_112498 [glnG] by phosphorylation.
* Ga0102493_112498 [glnG] induces expression of Ga0102493_11223 [glnA].
* Nitrogen is linked to Ga0102493_112497 [glnL] and Ga0102493_112499 [ntrY] (relation type not given).
* Ga0102493_112499 [ntrY] activates Ga0102493_112500 [ntrX] by phosphorylation.
* Ga0102493_1187 [chvG] activates Ga0102493_1186 [chvI] by phosphorylation.
* The complex of Ga0102493_11407 [cheA] + Ga0102493_112286 [mcp] group (Ga0102493_112286 [mcp], Ga0102493_112553 [mcp], Ga0102493_11413 [mcp], Ga0102493_11414 [mcp]) + Ga0102493_11408 [cheW] activates Ga0102493_112775 [cheY]/Ga0102493_11409 [cheY] and Ga0102493_11410 [cheB] by phosphorylation.
* Ga0102493_11410 [cheB] inhibits Ga0102493_112286 [mcp] group by demethylation.
* Ga0102493_11411 [cheR] activates Ga0102493_112286 [mcp] group by methylation.
* divK indirectly inhibits cckA.
* cckA activates Ga0102493_11314 [chpT] by phosphorylation.
* Ga0102493_11314 [chpT] inhibits Ga0102493_112224 [cpdR] by phosphorylation.
* Ga0102493_11314 [chpT] activates ctrA by phosphorylation.
* Oxygen is linked to Ga0102493_11159 [fixL] (relation type not given).
* Ga0102493_11159 [fixL] activates Ga0102493_111260 [fixJ]/Ga0102493_11158 [fixJ]/Ga0102493_111965 [fixJ] by phosphorylation.
* Ga0102493_111225 [flgM] inhibits Ga0102493_111221 [fliA]/Ga0102493_11580 [fliA].

## Genes
* Ga0102493_112667: phosphate regulon sensor histidine kinase PhoR [K07636; EC 2.7.13.3]
* Ga0102493_111855: phosphate regulon response regulator PhoB [K07657]
* Ga0102493_112672: phosphate regulon response regulator PhoB [K07657]
* Ga0102493_11752: alkaline phosphatase [K01077; EC 3.1.3.1]
* Ga0102493_1159: alkaline phosphatase D [K01113; EC 3.1.3.1]
* Ga0102493_11818: alkaline phosphatase D [K01113; EC 3.1.3.1]
* Ga0102493_11734: phosphate transport system substrate-binding protein [K02040]
* Ga0102493_11735: phosphate transport system substrate-binding protein [K02040]
* Ga0102493_11533: serine protease Do [K04771; EC 3.4.21.107]
* Ga0102493_111244: flagellin [K02406]
* Ga0102493_111221: RNA polymerase sigma factor, FliA/WhiG family [K02405]
* Ga0102493_11580: RNA polymerase sigma factor, FliA/WhiG family [K02405]
* Ga0102493_111227: chemotaxis protein MotA [K02556]
* Ga0102493_111239: chemotaxis protein MotA [K02556]
* Ga0102493_11907: cytochrome c oxidase assembly protein subunit 15 [K02259; EC 1.17.99.9]
* dnaA (Ga0102493_111457): chromosome replication initiator protein DnaA [K02313]
* Ga0102493_1187: ChvG related sensor histidine kinase [K14980; EC 2.7.13.3]
* Ga0102493_1186: response regulator ChvI [K14981]
* Ga0102493_112965: citrate lyase subunit beta / citryl-CoA lyase [K01644; EC 4.1.3.34]
* Ga0102493_11916: LytT family response regulator AlgR [K08083]
* Ga0102493_11620: putative arabinose efflux permease, MFS family [K08177]
* Ga0102493_111139: P pilus assembly protein, chaperone PapD [K07346]
* Ga0102493_11952: FimC-PapD family chaperone protein [K07346]
* Ga0102493_111140: Outer membrane usher protein FimD/PapC [K07347]
* Ga0102493_112744: Flp pilus assembly protein, pilin Flp [K02651]
* Ga0102493_112745: pilus assembly protein Flp/PilA [K02651]
* Ga0102493_11247: pilus assembly protein CpaB [K02279]
* Ga0102493_11248: pilus assembly protein CpaC [K02280]
* Ga0102493_11250: pilus assembly protein CpaE [K02282]
* Ga0102493_1137: pilus assembly protein CpaF [K02283; EC 7.4.2.8]
* Ga0102493_11251: tight adherence protein B [K12510]
* Ga0102493_11252: tight adherence protein C [K12511]
* Ga0102493_11726: [protein-PII] uridylyltransferase [K00990; EC 2.7.7.59]
* Ga0102493_11222: nitrogen regulatory protein P-II 1 [K04751]
* Ga0102493_112497: nitrogen regulation sensor histidine kinase GlnL [K07708; EC 2.7.13.3]
* Ga0102493_112498: nitrogen regulation response regulator GlnG [K07712]
* Ga0102493_11223: glutamine synthetase [K01915; EC 6.3.1.2]
* Ga0102493_112499: nitrogen regulation sensor histidine kinase NtrY [K13598; EC 2.7.13.3]
* Ga0102493_112500: nitrogen regulation response regulator NtrX [K13599]
* Ga0102493_112408: acetyl-CoA C-acetyltransferase [K00626; EC 2.3.1.9]
* Ga0102493_11478: acetyl-CoA C-acetyltransferase [K00626; EC 2.3.1.9]
* Ga0102493_11479: acetyl-CoA C-acetyltransferase [K00626; EC 2.3.1.9]
* Ga0102493_11761: acetyl-CoA C-acetyltransferase [K00626; EC 2.3.1.9]
* Ga0102493_111264: RNA polymerase sigma-54 factor [K03092]
* Ga0102493_11411: chemotaxis protein methyltransferase CheR [K00575; EC 2.1.1.80]
* Ga0102493_112286: methyl-accepting chemotaxis protein [K03406]
* Ga0102493_112553: methyl-accepting chemotaxis protein [K03406]
* Ga0102493_11413: methyl-accepting chemotaxis protein [K03406]
* Ga0102493_11414: Methyl-accepting chemotaxis protein [K03406]
* Ga0102493_11408: purine-binding chemotaxis protein CheW [K03408]
* Ga0102493_11407: chemotaxis histidine kinase protein cheA [K03407; EC 2.7.13.3]
* Ga0102493_112775: Response regulator receiver domain-containing protein [K03413]
* Ga0102493_11409: chemotaxis response regulator CheY [K03413]
* Ga0102493_11410: two-component system, chemotaxis family, response regulator CheB [K03412; EC 3.1.1.61, 3.5.1.44]
* divK (Ga0102493_111196): cell cycle response regulator DivK [K11443]
* cckA (Ga0102493_112216): cell cycle sensor histidine kinase/response regulator CckA [K13587; EC 2.7.13.3]
* Ga0102493_11314: histidine phosphotransferase ChpT [K13588]
* ctrA (Ga0102493_111263): cell cycle response regulator CtrA [K13584]
* Ga0102493_112224: cell cycle response regulator CpdR [K13589]
* Ga0102493_11159: oxygen sensor kinase FixL [K14986; EC 2.7.13.3]
* Ga0102493_111260: Two-component response regulator, FixJ family, consists of REC and HTH domains [K14987]
* Ga0102493_11158: two-component response regulator FixJ [K14987]
* Ga0102493_111965: regulatory protein, luxR family [K14987]
* Ga0102493_111245: sigma-54-dependent Fis family transcriptional regulator [K10943]
* Ga0102493_111577: CRP-family regulatory protein [K10914]
* Ga0102493_112862: CRP/FNR family transcriptional regulator, anaerobic regulatory protein [K10914]
* Ga0102493_112389: DSF synthase [K13816]
* Ga0102493_111832: photosynthetic reaction center M subunit [K08929]
* Ga0102493_111833: photosynthetic reaction center L subunit [K08928]
* Ga0102493_111834: light-harvesting complex 1 alpha chain [K08926]
* Ga0102493_111835: light-harvesting complex 1 beta chain [K08927]
* Ga0102493_111817: photosynthetic reaction center H subunit [K13991]
* Ga0102493_111129: ubiquinol-cytochrome c reductase iron-sulfur subunit [K00411; EC 7.1.1.8]
* Ga0102493_111130: ubiquinol-cytochrome c reductase cytochrome b subunit [K00412]
* Ga0102493_111131: ubiquinol-cytochrome c reductase cytochrome c1 subunit [K00413]
* Ga0102493_111510: cytochrome c [K08738]
* Ga0102493_111810: cytochrome c [K08738]
* Ga0102493_111796: cytochrome c oxidase cbb3-type subunit 1 [K00404; EC 7.1.1.9]
* Ga0102493_111795: cytochrome c oxidase cbb3-type subunit 2 [K00405]
* Ga0102493_111794: cytochrome c oxidase cbb3-type subunit 4 [K00407]
* Ga0102493_111793: cytochrome c oxidase cbb3-type subunit 3 [K00406]
* Ga0102493_111646: cytochrome d ubiquinol oxidase subunit I [K00425; EC 7.1.1.7]
* Ga0102493_111645: cytochrome d ubiquinol oxidase subunit II [K00426; EC 7.1.1.7]
* Ga0102493_11920: outer membrane protein [K12340]
* Ga0102493_111012: polysaccharide export protein, Wza family [K01991]
* Ga0102493_111350: polysaccharide export outer membrane protein [K01991]
* Ga0102493_112379: polysaccharide export outer membrane protein [K01991]
* Ga0102493_112469: protein-tyrosine phosphatase [K25307; EC 3.1.3.48]
* Ga0102493_111402: UDP-N-acetylglucosamine 2-epimerase (non-hydrolysing) [K01791; EC 5.1.3.14]
* Ga0102493_111403: UDP-N-acetyl-D-mannosaminuronic acid dehydrogenase [K02472; EC 1.1.1.336]
* Ga0102493_111225: flagellar biosynthesis anti-sigma factor FlgM [K02398]
